MapMan bin: Solute transport > carrier-mediated transport > TOC superfamily > sugar efflux transporter (SWEET)
Species: Solanum tuberosum
Database: MapMan bin assignment (PLAZA 5.0)
Identifier: 24.2.6.1
Parent bin: Solute transport > carrier-mediated transport > TOC superfamily

Genes assigned to this bin (29):
- LOC102580097 (bidirectional sugar transporter SWEET2a-like)
- LOC102582684 (bidirectional sugar transporter NEC1-like)
- LOC102584588 (bidirectional sugar transporter SWEET16-like)
- LOC102584909 (bidirectional sugar transporter SWEET16-like)
- LOC102591902 (bidirectional sugar transporter SWEET12-like)
- LOC102598354 (bidirectional sugar transporter N3)
- LOC102599149 (bidirectional sugar transporter SWEET1-like)
- LOC102599419 (bidirectional sugar transporter SWEET15-like)
- LOC102600144 (bidirectional sugar transporter N3-like)
- LOC102600477 (bidirectional sugar transporter SWEET10-like)
- LOC102600613 (bidirectional sugar transporter SWEET1)
- LOC102600803 (bidirectional sugar transporter SWEET10-like)
- LOC102603614 (bidirectional sugar transporter SWEET14-like)
- LOC107061243 (bidirectional sugar transporter SWEET3-like)
- PGSC0003DMG400004335
- PGSC0003DMG400005845
- PGSC0003DMG400007088
- PGSC0003DMG400012132
- PGSC0003DMG400013465
- PGSC0003DMG400013811
- PGSC0003DMG400024493
- PGSC0003DMG400024762
- PGSC0003DMG400024818
- PGSC0003DMG400031738
- PGSC0003DMG400042574
- PGSC0003DMG400045507
- PGSC0003DMG401024817
- PGSC0003DMG402000527
- sweet5
